Phenylpropanoid biosynthesis in Rickettsia slovaca (strain 13-B)
Subsystem of Path2Models BMID000000140482, a genome-scale metabolic model of Rickettsia slovaca (strain 13-B). It holds 2 reactions and 1 gene.
The model assigns no subsystems; reactions are grouped by the KEGG pathway of their KEGG reaction, so a group may be only a fragment of its pathway. Arrows are two-way because the pipeline did not curate directions.

reaction | equation | compartment | EC | gene rule | PMID
beta-D-Glucosyl-2-coumarinate glucohydrolase | H2O + cis-beta-D-glucosyl-2-hydroxycinnamate ⇌ cis-2-coumarate + D-glucopyranose | intracellular | 3.2.1.21 | nagZ | -
R04999 | H2O + coumarin ⇌ H(+) + cis-2-coumarate | intracellular | - | - | -